Fatty acid biosynthesis in Microbacterium terrae

Class: Lipid metabolism. Proteins placed by automatic annotation (unreviewed entries).

Member: beta-ketoacyl-[acyl-carrier-protein] synthase III (EC 2.3.1.180). Genes: fabH (RS81_02881, A0A0M2H2N6)
  malonyl-[ACP] + acetyl-CoA + H(+) = 3-oxobutanoyl-[ACP] + CO2 + CoA [RHEA:12080]
Other members. Genes: acpP (RS81_02880, A0A0M2GWE9)
